Organism: Homo sapiens

Components:
1. LDLRAP1 (Low density lipoprotein receptor adapter protein 1, UniProt Q5SW96)
2. PSD4 (PH and SEC7 domain-containing protein 4, UniProt Q8NDX1)
3. NLN (Neurolysin, mitochondrial, UniProt Q9BYT8)

hu.MAP: huMAP3_09103.1
Evidence: machine learning method evidence used in automatic assertion (ECO:0008004)

Complex: Predicted complex LDLRAP1-NLN-PSD4
Complex Portal accession: CPX-25625